Glutathione metabolism in Fusarium acutatum

Class: Sulfur metabolism. Proteins placed by automatic annotation (unreviewed entries).

Member: glutathione gamma-glutamate hydrolase (EC 3.4.19.13); gamma-glutamyltransferase (EC 2.3.2.2). Genes: FACUT_1457 (A0A8H4NPV7)
  glutathione + H2O = L-cysteinylglycine + L-glutamate [RHEA:28807]
  an S-substituted glutathione + H2O = an S-substituted L-cysteinylglycine + L-glutamate [RHEA:59468]
  an N-terminal (5-L-glutamyl)-[peptide] + an alpha-amino acid = 5-L-glutamyl amino acid + an N-terminal L-alpha-aminoacyl-[peptide] [RHEA:23904]
